A KEGG organism pathway
Organism: Capnocytophaga stomatis (Prokaryotes > Bacteria > Bacteroidota > Capnocytophaga)
Derived from the reference map by orthology, which does not show that the pathway is active here.

Reactions
  Sulfate <=> Adenylyl sulfate. ATP + Sulfate <=> Diphosphate + Adenylyl sulfate (R00529, EC 2.7.7.4). Catalysed by sulfate adenylyltransferase subunit 1: CGC58_03385; sulfate adenylyltransferase subunit 2: CGC58_03390.
  3'-Phosphoadenylyl sulfate => Sulfite. Thioredoxin + 3'-Phosphoadenylyl sulfate <=> Thioredoxin disulfide + Sulfite + Adenosine 3',5'-bisphosphate (R02021, EC 1.8.4.8). Catalysed by phosphoadenosine phosphosulfate reductase: CGC58_03400.
  Sulfite <=> Hydrogen sulfide. Hydrogen sulfide + 3 NADP+ + 3 H2O <=> Sulfite + 3 NADPH + 3 H+ (R00858, EC 1.8.1.2). Catalysed by sulfite reductase (NADPH) flavoprotein alpha-component: CGC58_07385.
  L-Serine => O-Acetyl-L-serine. L-Serine + Acetyl-CoA <=> O-Acetyl-L-serine + CoA (R00586, EC 2.3.1.30). Catalysed by serine O-acetyltransferase: CGC58_04825, CGC58_04830.
  Thiosulfate => Tetrathionate. 2 Thiosulfate + Decylubiquinone <=> Tetrathionate + Decylubiquinol (R07177, EC 1.8.5.2). Catalysed by thiosulfate dehydrogenase (quinone): CGC58_08570.
  3'-Phosphoadenylyl sulfate => Adenylyl sulfate. 3'-Phosphoadenylyl sulfate + H2O <=> Adenylyl sulfate + Orthophosphate (R00508, EC 3.1.3.7). Catalysed by bifunctional oligoribonuclease and PAP phosphatase NrnA: CGC58_10835.
  L-Homoserine => O-Succinyl-L-homoserine. Succinyl-CoA + L-Homoserine <=> CoA + O-Succinyl-L-homoserine (R01777, EC 2.3.1.46). Catalysed by homoserine O-acetyltransferase/O-succinyltransferase: CGC58_03530.

This pathway is Sulfur metabolism - Capnocytophaga stomatis.
KEGG pathway csto00920
Class: Metabolism > Energy metabolism
